RNA processing > organelle RNA modification > tRNA wobble uridine modification > TrmL-type tRNA methyltransferase
Solanum tuberosum, MapMan bin assignment (Mercator4 v7, UniTato)

Identifier: 15.7.1.2
Parent bin: RNA processing > organelle RNA modification > tRNA wobble uridine modification

Genes assigned to this bin (1):
- Soltu.DM.01G027810
